EIF5A hypusination in Actinidia chinensis var. chinensis

Class: Protein modification. Proteins placed by automatic annotation (unreviewed entries).

Member: deoxyhypusine monooxygenase (EC 1.14.99.29). Genes: CEY00_Acc31748 (A0A2R6P644)
  [eIF5A protein]-deoxyhypusine + AH2 + O2 = [eIF5A protein]-hypusine + A + H2O [RHEA:14101]
